# RNA degradation - Brevundimonas staleyi
KEGG pathway bsta03018
Organism: Brevundimonas staleyi (Prokaryotes > Bacteria > Alphaproteobacteria > Brevundimonas)
Genes are placed on KEGG's reference pathway by orthology. The organism may not use every step.
Class: Genetic Information Processing > Folding, sorting and degradation

The correct processing, quality control and turnover of cellular RNA molecules are critical to many aspects in the expression of genetic information. In eukaryotes, two major pathways of mRNA decay exist and both pathways are initiated by poly(A) shortening of the mRNA. In the 5' to 3' pathway, this is followed by decapping which then permits the 5' to 3' exonucleolytic degradation of transcripts. In the 3' to 5' pathway, the exosome, a large multisubunit complex, plays a key role. The exosome exists in archaeal cells, too. In bacteria, endoribonuclease E, a key enzyme involved in RNA decay and processing, organizes a protein complex called degradosome. RNase E or R interacts with the phosphate-dependent exoribonuclease polynucleotide phosphorylase, DEAD-box helicases, and additional factors in the RNA-degrading complex.

Genes
  ACETK8_00490: RNA pyrophosphohydrolase [K08311; EC 3.6.1.-]
  ACETK8_09580: ribonuclease E/G [K08300; EC 3.1.26.12]
  eno (ACETK8_11400): (GenBank) phosphopyruvate hydratase [K01689; EC 4.2.1.11]
  pnp (ACETK8_02265): (GenBank) polyribonucleotide nucleotidyltransferase [K00962; EC 2.7.7.8]
  ACETK8_17935: DEAD/DEAH box helicase [K11927; EC 5.6.2.7]
  rnr (ACETK8_13740): (GenBank) ribonuclease R [K12573; EC 3.1.13.1]
  ACETK8_12650: DEAD/DEAH box helicase [K05592; EC 5.6.2.7]
  recQ (ACETK8_19470): (GenBank) DNA helicase RecQ [K03654; EC 5.6.2.4]
  rho (ACETK8_02055): (GenBank) transcription termination factor Rho [K03628]
  ACETK8_14000: ribonuclease J [K12574; EC 3.1.-.-]
  dnaK (ACETK8_02310): (GenBank) molecular chaperone DnaK [K04043]
  groL (ACETK8_01755): (GenBank) chaperonin GroEL [K04077; EC 5.6.1.7]
  hfq (ACETK8_11280): (GenBank) RNA chaperone Hfq [K03666]
  ACETK8_09465: RNA degradosome polyphosphate kinase [K00937; EC 2.7.4.1]
  ppk2 (ACETK8_05450): (GenBank) polyphosphate kinase 2 [K22468; EC 2.7.4.34]
  ACETK8_07090: CCA tRNA nucleotidyltransferase [K00970; EC 2.7.7.19]
